Organism: Galdieria sulphuraria
Source: MapMan bin assignment (Mercator4 X4, Ensembl Plants 39)

Genes assigned to this bin (3):
- Gasu_30110 (cyclin-dependent serine/threonine protein kinase)
- Gasu_33250 (cyclin-dependent serine/threonine protein kinase)
- Gasu_53060 (cyclin-dependent serine/threonine protein kinase)

MapMan bin: Protein modification > phosphorylation > CMGC kinase superfamily > MAPK kinase
Identifier: 18.8.3.6
Parent bin: Protein modification > phosphorylation > CMGC kinase superfamily
